A KEGG organism pathway
Organism: Candidatus Kaistella beijingensis (Prokaryotes > Bacteria > Bacteroidota > Kaistella)
The steps and any description are KEGG's general ones. This genome's genes are matched to them by orthology.

[Reactions]
beta-Alanine => Pantothenate. ATP + (R)-Pantoate + beta-Alanine <=> AMP + Diphosphate + Pantothenate (R02473, EC 6.3.2.1). Catalysed by pantoate--beta-alanine ligase: J4771_04250.
L-Aspartate => beta-Alanine. L-Aspartate <=> beta-Alanine + CO2 (R00489, EC 4.1.1.11). Catalysed by aspartate 1-decarboxylase: J4771_12660.
3-Aminopropanal => beta-Alanine. 3-Aminopropanal + NAD+ + H2O <=> beta-Alanine + NADH + H+ (R00904, EC 1.2.1.3). Catalysed by aldehyde dehydrogenase (NAD+): J4771_03735, J4771_05840.
4-Aminobutyraldehyde => 4-Aminobutanoate. 4-Aminobutyraldehyde + NAD+ + H2O <=> 4-Aminobutanoate + NADH + H+ (R02549, EC 1.2.1.3). Catalysed by aldehyde dehydrogenase (NAD+): J4771_03735, J4771_05840.

The pathway described above: beta-Alanine metabolism - Candidatus Kaistella beijingensis
KEGG pathway kbe00410
Class: Metabolism > Metabolism of other amino acids
